Protein translocation > endoplasmic reticulum > co-translational insertion system
Trochodendron aralioides, MapMan bin assignment (PLAZA 5.0)

Identifier: 23.3.1
Parent bin: Protein translocation > endoplasmic reticulum
Child terms with annotated genes: Protein translocation > endoplasmic reticulum > co-translational insertion system > SRP (signal recognition particle) complex (16); Protein translocation > endoplasmic reticulum > co-translational insertion system > SRP (signal recognition particle) receptor complex (4); Protein translocation > endoplasmic reticulum > co-translational insertion system > Sec61 subcomplex (13); Protein translocation > endoplasmic reticulum > co-translational insertion system > accessory component Sec62 (2); Protein translocation > endoplasmic reticulum > co-translational insertion system > accessory component Sec63 (2); Protein translocation > endoplasmic reticulum > co-translational insertion system > accessory component TPR7 (2)

Protein translocation > endoplasmic reticulum > co-translational insertion system > SRP (signal recognition particle) complex (16):
TAR362G0574, TAR365G0879, TAR374G0799, TAR374G0928, TAR374G1267, TAR622G0210, TAR622G0255, TAR622G0547, TAR622G1358, TAR624G0075, TAR629G3462, TAR633G1352, TAR633G1661, TAR636G2203, TAR636G2254, TAR636G2640

Protein translocation > endoplasmic reticulum > co-translational insertion system > SRP (signal recognition particle) receptor complex (4):
- TAR371G0246
- TAR383G0178
- TAR625G0332
- TAR629G3074

Protein translocation > endoplasmic reticulum > co-translational insertion system > Sec61 subcomplex (13):
- TAR369G0710
- TAR371G0934
- TAR374G0222
- TAR383G0540
- TAR622G0086
- TAR623G1390
- TAR624G0165
- TAR624G1274
- TAR626G0566
- TAR627G1184
- TAR629G1038
- TAR629G1166
- TAR629G3052

Protein translocation > endoplasmic reticulum > co-translational insertion system > accessory component Sec62 (2):
TAR057G0002, TAR369G0513

Protein translocation > endoplasmic reticulum > co-translational insertion system > accessory component Sec63 (2):
TAR627G0210, TAR636G2825

Protein translocation > endoplasmic reticulum > co-translational insertion system > accessory component TPR7 (2):
- TAR633G2810
- TAR636G2180
